RNA processing > RNA modification > mRNA methylation > adenosine N6-methylation > adenosine N6-methyltransferase complex > regulatory component VIR
Setaria viridis, MapMan bin assignment (PLAZA 5.0)

Identifier: 16.5.8.1.1.4
Parent bin: RNA processing > RNA modification > mRNA methylation > adenosine N6-methylation > adenosine N6-methyltransferase complex

Genes assigned to this bin (1):
- LOC117835979 (protein virilizer homolog)
